Sec pathway in gamma proteobacterium HdN1

Genome GCA_000198515.1 (Gammaproteobacteria); 8 of 9 orthologous groups present.

- SecA, Preprotein translocase subunit SecA (COG0653): HDN1F_06790 (CBL44262.1, 903 aa)
- SecB, Preprotein translocase subunit SecB (COG1952): HDN1F_07330 (CBL44316.1, 155 aa)
- SecE, Preprotein translocase subunit SecE (COG0690): HDN1F_03520 (CBL43935.1, 123 aa)
- SecG, Protein translocase subunit SecG (COG1314): HDN1F_08620 (CBL44445.1, 169 aa)
- SecY, Preprotein translocase subunit SecY (COG0201): HDN1F_03850 (CBL43968.1, 446 aa)
- Srp, Signal recognition particle GTPase Srp/Ffh (COG0541): HDN1F_22390 (CBL45822.1, 464 aa)
- FtsY, Signal recognition particle GTPase FtsY (COG0552): HDN1F_19510 (CBL45534.1, 416 aa)
- YidC, Membrane protein insertase Oxa1/YidC/SpoIIIJ (COG0706): HDN1F_38070 (CBL47390.1, 568 aa)
Not found in this genome: Oxa1 (COG1422)
